Pathway: Starch and sucrose metabolism - Streptomyces angustmyceticus
KEGG pathway sanu00500
Organism: Streptomyces angustmyceticus (Prokaryotes > Bacteria > Actinomycetota > Streptomyces)
Derived from the reference map by orthology, which does not show that the pathway is active here.
Class: Metabolism > Carbohydrate metabolism

Trehalose biosynthesis, D-glucose-1P => trehalose (module M00565, partly present)
(1) D-Glucose 1-phosphate => ADP-glucose. Reaction R00948. No gene is listed for this step.
(2) ADP-glucose => Amylose. Reaction R02421. No gene is listed for this step.
(3) Amylose <=> Starch (R02110, EC 2.4.1.18). Catalysed by 1,4-alpha-glucan branching enzyme: glgB (K7396_11205).
(4) Starch => Maltodextrin. Starch + n H2O <=> (n+1) Maltodextrin (R11261, EC 3.2.1.68). Catalysed by isoamylase: glgX (K7396_08395), glgX (K7396_11150).
(5) Maltodextrin <=> 1-alpha-D-[(1->4)-alpha-D-Glucosyl](n-1)-alpha-D-glucopyranoside (R01824, EC 5.4.99.15). Catalysed by (1->4)-alpha-D-glucan 1-alpha-D-glucosylmutase: treY (K7396_08405).
(6) 1-alpha-D-[(1->4)-alpha-D-Glucosyl](n-1)-alpha-D-glucopyranoside => alpha,alpha-Trehalose. 1-alpha-D-[(1->4)-alpha-D-Glucosyl](n-1)-alpha-D-glucopyranoside + H2O <=> alpha,alpha-Trehalose + Maltodextrin (R11256, EC 3.2.1.141). Catalysed by maltooligosyltrehalose trehalohydrolase: treZ (K7396_08420).

Further reactions
- D-Glucose 1-phosphate => UDP-glucose. UTP + D-Glucose 1-phosphate <=> Diphosphate + UDP-glucose (R00289, EC 2.7.7.9). Catalysed by UTP--glucose-1-phosphate uridylyltransferase: galU (K7396_21245).
- Starch => D-Glucose 1-phosphate. Starch + Orthophosphate <=> Amylose + D-Glucose 1-phosphate (R02111, EC 2.4.1.1). Catalysed by 4-alpha-glucanotransferase: malQ (K7396_23785); pullulanase: pulA (K7396_25850).
- D-Glucose => D-Glucose 6-phosphate. ATP + D-Glucose <=> ADP + D-Glucose 6-phosphate (R00299, EC 2.7.1.2). Catalysed by glucokinase: K7396_07675, K7396_14955, K7396_26305, K7396_30065.
- D-Glucose 6-phosphate <=> D-Fructose 6-phosphate (R00771, EC 5.3.1.9). Catalysed by glucose-6-phosphate isomerase: pgi (K7396_27250).
- UDP-glucose + D-Glucose 6-phosphate => alpha,alpha'-Trehalose 6-phosphate. UDP-glucose + alpha-D-Glucose 6-phosphate <=> UDP + alpha,alpha'-Trehalose 6-phosphate (R02737, EC 2.4.1.15). Catalysed by trehalose 6-phosphate synthase: K7396_14935.
- alpha,alpha'-Trehalose 6-phosphate => alpha,alpha-Trehalose. alpha,alpha'-Trehalose 6-phosphate + H2O <=> alpha,alpha-Trehalose + Orthophosphate (R02778, EC 3.1.3.12). Catalysed by trehalose 6-phosphate phosphatase: otsB (K7396_14940).
- alpha,alpha-Trehalose => alpha,alpha'-Trehalose 6-phosphate. alpha,alpha-Trehalose + Protein N(pi)-phospho-L-histidine <=> alpha,alpha'-Trehalose 6-phosphate + Protein histidine (R02780, EC 2.7.1.201). Catalysed by sugar PTS system EIIA component: K7396_31145.
- alpha-Maltose 1-phosphate => Amylose. alpha-Maltose 1-phosphate + Amylose(n) <=> Orthophosphate + Amylose(n+2) (R09994, EC 2.4.99.16). Catalysed by starch synthase (maltosyl-transferring): K7396_11190.
- Cellobiose => D-Glucose. Cellobiose + H2O <=> 2 D-Glucose (R00306, EC 3.2.1.21). Catalysed by beta-glucosidase: K7396_24905; beta-glucosidase: K7396_24315.
- 6-Phospho-beta-D-glucosyl-(1,4)-D-glucose => D-Glucose 6-phosphate + D-Glucose. 6-Phospho-beta-D-glucosyl-(1,4)-D-glucose + H2O <=> D-Glucose + D-Glucose 6-phosphate (R00839, EC 3.2.1.86). Catalysed by 6-phospho-beta-glucosidase: K7396_23755, K7396_24275.
- Cellulose => Cellodextrin. Cellulose + H2O <=> Cellulose + Cellodextrin (R11307, EC 3.2.1.4). Catalysed by endoglucanase: K7396_23035, K7396_01205.
- Cellodextrin => Cellobiose + D-Glucose. Cellodextrin + (n-2) H2O <=> (n-2) D-Glucose + Cellobiose (R02887, EC 3.2.1.21). Catalysed by beta-glucosidase: K7396_24905; beta-glucosidase: K7396_24315.
- Cellodextrin <=> Cellobiose (R11308, EC 3.2.1.4). Catalysed by endoglucanase: K7396_23035, K7396_01205.
- Starch <=> Dextrin + Maltose (R02112, EC 3.2.1.1). Catalysed by alpha-amylase: K7396_05485; maltose alpha-D-glucosyltransferase / alpha-amylase: treS (K7396_11195).
- Maltose => D-Glucose. Maltose + H2O <=> 2 D-Glucose (R00028, EC 3.2.1.20). Catalysed by alpha-glucosidase: K7396_08280, K7396_25780, K7396_25800, K7396_31125, K7396_34915.
- Maltose <=> alpha,alpha-Trehalose (R01557, EC 5.4.99.16). Catalysed by maltose alpha-D-glucosyltransferase / alpha-amylase: treS.
- Maltose => Maltose 6'-phosphate. Protein N(pi)-phospho-L-histidine + Maltose <=> Protein histidine + Maltose 6'-phosphate (R04111, EC 2.7.1.208). Catalysed by sugar PTS system EIIA component: K7396_31145.
- Maltose => D-Glucose + Amylose. Amylose + n D-Glucose <=> n Maltose (R05196, EC 2.4.1.25). Catalysed by 4-alpha-glucanotransferase: malQ.
- Maltose => alpha-Maltose 1-phosphate. ATP + Maltose <=> ADP + alpha-Maltose 1-phosphate (R09945, EC 2.7.1.175). Catalysed by maltokinase: K7396_11200.
- Maltodextrin => Maltose. Maltodextrin + H2O <=> Maltose (R11262, EC 3.2.1.1). Catalysed by alpha-amylase: K7396_05485; maltose alpha-D-glucosyltransferase / alpha-amylase: treS.
- Sucrose => D-Glucose + D-Fructose. Sucrose + H2O <=> D-Fructose + D-Glucose (R00801, EC 3.2.1.20). Catalysed by alpha-glucosidase: K7396_08280, K7396_25780, K7396_25800, K7396_31125, K7396_34915.
- D-Fructose => D-Fructose 6-phosphate. ATP + D-Fructose <=> ADP + D-Fructose 6-phosphate (R00760, EC 2.7.1.4). Catalysed by fructokinase: K7396_27170.
- Sucrose => Sucrose 6-phosphate. Sucrose + Protein N(pi)-phospho-L-histidine <=> Sucrose 6-phosphate + Protein histidine (R00811, EC 2.7.1.211). Catalysed by sucrose PTS system EIIBCA or EIIBC component: K7396_14860.
- beta-D-Glucoside => D-Glucose. beta-D-Glucoside + H2O <=> D-Glucose + ROH (R03527, EC 3.2.1.21). Catalysed by beta-glucosidase: K7396_24905; beta-glucosidase: K7396_24315.

Compounds on the reference map, across all species
UDP-glucose; D-Glucose; D-Fructose 6-phosphate; Sucrose; D-Glucose 6-phosphate; D-Fructose; D-Glucose 1-phosphate; Cellobiose; Maltose; Isomaltose; Starch; Dextran; GDP-glucose; ADP-glucose; CDP-glucose; beta-D-Glucose 1-phosphate; alpha,alpha'-Trehalose 6-phosphate; Amylose; Dextrin; Cellulose; beta-D-Glucoside; 1,3-beta-D-Glucan; Cyclomaltodextrin; alpha,alpha-Trehalose; alpha-D-Glucose 1,6-bisphosphate; Levanbiose; Cellodextrin; Maltodextrin; Sucrose 6'-phosphate; Maltose 6'-phosphate; (2,1-beta-D-Fructosyl)n; 6-Phospho-beta-D-glucosyl-(1,4)-D-glucose; 3-Ketosucrose; Levan; 1-alpha-D-[(1->4)-alpha-D-Glucosyl](n-1)-alpha-D-glucopyranoside; Sucrose 6-phosphate; alpha-Maltose 1-phosphate

Related pathways
- Glycolysis / Gluconeogenesis; Mycolic acid biosynthesis; Amino sugar and nucleotide sugar metabolism
